PK10560.1 targets (part 2 of 6)
Cannabis sativa, PlantRegMap

Method: promoter scan with the factor's binding motif, no further support

Genes with the motif in their promoter, continued:
PK11562.3, PK04642.3_6, PK04599.1_2, PK09695.1, PK24987.1_2, PK09898.1_2, PK18403.1_2, PK18285.1_3, PK01565.1, PK17897.1, PK08100.1, PK06078.1, PK06228.1, PK05555.11, PK09338.2_2, PK26197.1_2, PK07286.2, PK10492.5_2, PK17698.1, PK17249.1_2, PK08374.1_2, PK12628.2, PK06834.1_2, PK19735.1, PK12677.1,
PK11829.1_20, PK10231.1, PK28880.1_2, PK13119.1_3, PK02382.3, PK05039.1_3, PK06131.2_2, PK21761.1, PK07700.1_2, PK00098.2_3, PK05938.2, PK02987.2_189, PK00312.2, PK00283.2, PK15334.1, PK05158.1_6, PK25627.1, PK19306.1_2, PK19286.1, PK13192.1, PK24533.1, PK04159.1, PK06668.1_2, PK03430.1, PK28519.1,
PK13201.1, PK16299.1_167, PK04514.1, PK10000.1_2, PK24571.1, PK10556.5, PK07651.1, PK17325.1, PK14195.1_5, PK02498.1, PK27136.1_2, PK11111.1, PK23292.1, PK07740.4_2, PK02796.2_2, PK17896.1, PK26163.1_2, PK01447.1_3, PK20985.1_2, PK20084.1, PK23258.1_5, PK05786.1, PK22508.1_5, PK27498.1_3, PK01759.1_2,
PK06515.3, PK19765.1_2, PK11490.1_2, PK24377.1_2, PK01171.7, PK05198.1, PK19999.1, PK04894.1, PK12471.1_2, PK09012.2, PK02611.9_3, PK18735.1, PK04642.2_6, PK09942.2, PK03879.1, PK24914.1, PK06778.1_2, PK00621.1_3, PK07558.1, PK23781.1_2, PK12771.1, PK06990.1, PK03336.1_5, PK20340.1_4, PK06612.3_2,
PK02320.1, PK14054.1, PK11704.1, PK14405.1, PK20964.1_2, PK08667.1, PK09932.1, PK25281.1_3, PK03336.1, PK10689.1, PK23695.1, PK02320.1_2, PK27296.1, PK28045.1_4, PK11897.1, PK21743.1_2, PK07218.1_2, PK04133.1_2, PK28455.1, PK18403.2, PK27731.1_3, PK17016.1_3, PK00957.2, PK18878.1_5, PK20597.1_4,
PK22942.1_2, PK12080.1_2, PK21296.2_4, PK02231.1_2, PK28186.1_2, PK10348.1, PK21216.1_2, PK01508.1, PK21009.1, PK09314.1_2, PK04199.1, PK27759.1_3, PK05938.1, PK09599.1_3, PK04850.1, PK01080.1, PK13677.1, PK07068.1, PK18672.2, PK01954.1, PK17199.1, PK11692.1, PK19501.1, PK23435.1_2, PK21253.1,
PK14326.1, PK26109.1_15, PK01817.1_2, PK00069.4, PK23746.1, PK05831.1, PK17685.1_4, PK24667.1, PK01208.4, PK24660.1_2, PK14886.1, PK21294.1, PK28557.2_2, PK18135.1, PK11070.1, PK01028.17, PK13827.2, PK00173.20_2, PK05246.1, PK16977.1_2, PK09909.1_3, PK23985.1, PK04120.1_2, PK23310.1, PK10102.1,
PK27320.1, PK26015.1_2, PK16615.1_2, PK17582.2_3, PK05788.1_2, PK10664.1_2, PK22782.2, PK02698.1, PK23363.2, PK12422.1, PK23684.1_2, PK08231.1_2, PK16655.3, PK03607.1, PK09585.1_3, PK28227.1_5, PK11232.1_2, PK25296.1, PK16287.1, PK20761.1, PK12289.1, PK26344.1, PK19892.1, PK01002.2, PK26622.1,
PK04022.1, PK01028.23_2, PK11462.1, PK03635.1, PK23208.1_3, PK28418.1_82, PK17436.1, PK12971.1_2, PK14470.1_2, PK14900.1, PK17274.1_3, PK05321.2_2, PK28395.1_2, PK22307.1_3, PK06423.1_2, PK13688.1_2, PK03421.1, PK13136.5, PK17502.2_2, PK20437.1, PK19192.1, PK11281.4_2, PK01801.1, PK09651.1_3, PK06661.1_3,
PK06950.2_2, PK09075.1, PK01335.1, PK22448.1_3, PK07906.1_2, PK11090.1, PK16457.2_6, PK11843.1_3, PK15193.1, PK02553.1, PK24726.1, PK08413.5_2, PK19437.1, PK06119.1, PK03429.3, PK20955.1, PK19327.1_4, PK00343.1_2, PK05054.2_2, PK14510.1, PK04592.2, PK20069.1_2, PK19581.1_2, PK22008.1_2, PK21418.1_2,
PK05492.1_2, PK17604.2, PK10620.2_2, PK12062.1, PK07409.4, PK04322.1, PK01396.3, PK12304.1_2, PK10875.2_3, PK22853.2, PK17369.1_20, PK18880.1_2, PK06950.1_2, PK11646.1, PK17836.1, PK09464.1_2, PK17381.3_2, PK09012.2_2, PK00940.1, PK17317.1, PK27073.1_2, PK15060.1, PK17567.1, PK01487.1_835, PK08465.1_2,
PK19343.1, PK01660.1, PK14193.1, PK16727.1, PK01171.1, PK20004.1, PK16457.1_6, PK25910.1_2, PK09295.2_3, PK02727.2_3, PK15831.1_4, PK08656.1_2, PK00275.3_2, PK26114.1, PK22060.1_2, PK06587.1, PK18457.1, PK10122.4_2, PK10533.3_2, PK23729.1_2, PK19173.3_53, PK09584.1_4, PK01449.1_3, PK16712.1, PK04829.1_2,
PK09335.1_3, PK09890.1, PK17580.2, PK06131.1_3, PK00231.3, PK05605.1, PK08084.2_2, PK11945.2, PK08138.1, PK26692.1, PK17231.2, PK22222.1, PK17378.1, PK25156.1, PK15161.2, PK00280.2_2, PK25486.1, PK05884.2_2, PK04814.1_3, PK29418.1, PK00028.1_3, PK03060.1_2, PK02980.3_2, PK21952.1_26, PK01113.1_2,
PK04034.1_2, PK00039.23, PK00503.1, PK21302.2, PK08463.1, PK02934.1, PK11739.1, PK12132.3, PK19137.1, PK25311.1_7, PK07580.1, PK08625.1, PK26250.1_2, PK04001.1_3, PK11971.1, PK05952.2_2, PK17154.1_2, PK17518.1_16, PK09215.1_3, PK29282.1, PK06518.1_4, PK12566.1_2, PK17507.4, PK29693.1, PK18663.1_3,
PK15561.1_3, PK12140.1, PK09122.1, PK22342.1, PK06669.3_2, PK23761.1, PK14892.1, PK15698.1, PK12666.1, PK28971.1, PK06873.1, PK26291.1_3, PK10664.1, PK27908.1, PK13350.1_4, PK09263.1, PK20292.1, PK09093.3_3, PK12464.2, PK14454.1, PK12530.1_4, PK04662.1, PK28273.1_6, PK04117.1, PK03026.2,
PK24483.1, PK15448.1, PK13850.1_4, PK11652.1_2, PK12850.1, PK17417.1_11, PK05916.1_3, PK24571.1_2, PK24853.1_2, PK27721.1, PK20841.2, PK09157.1_4, PK18373.1, PK10155.1, PK17196.1, PK01305.1, PK11598.1, PK18923.1_3, PK08130.1_4, PK02638.2, PK05356.1, PK12066.1, PK27353.2_2, PK03141.3_2, PK06806.1_3,
PK10205.1_2, PK12140.1_4, PK05703.1_2, PK28280.1, PK19652.1, PK12195.1_2, PK25752.1_2, PK22986.1_4, PK14844.1_3, PK19964.1, PK12011.1_2, PK16615.1_4, PK09267.2, PK05963.1, PK15571.2, PK21712.1_6, PK03050.2, PK27294.1_3, PK26720.1, PK00956.1, PK15993.1_2, PK01186.1, PK20591.1, PK19733.1, PK16398.1_2,
PK11617.1_2, PK27660.1_2, PK06086.3, PK23531.1_2, PK02742.1_2, PK00534.4, PK24833.1, PK16097.2_2, PK11018.3_2, PK24698.1_3, PK06009.2_2, PK13257.1, PK23826.1_3, PK13001.1_2, PK10465.2, PK01538.2, PK12359.1, PK22697.2_2, PK13035.2_2, PK27872.2, PK05281.1_3, PK10685.2_4, PK00402.2, PK26083.1, PK07231.1_2,
PK29798.1, PK10953.2_2, PK22697.1, PK19026.1, PK00354.1_4, PK23885.1_3, PK18359.1, PK08155.1_3, PK24375.1, PK05842.1_2, PK21378.1_3, PK17823.1_18, PK09009.2, PK06941.1_3, PK13689.1_2, PK14300.2_2, PK14819.4, PK19813.3, PK09896.1_2, PK04236.1, PK21248.1_4, PK07782.1, PK23565.1_2, PK03374.1_2, PK27146.1,
PK12554.2, PK12670.1_4, PK16448.1_3, PK29016.1, PK06211.1_2, PK01057.1_2, PK17308.1, PK14756.5, PK25834.1_16, PK16977.1_6, PK10468.1, PK29808.1, PK29284.1_3, PK10902.1, PK00039.25, PK09664.1_4, PK01487.1_169, PK09796.2, PK12251.1_6, PK09537.2, PK18355.1, PK03668.1_3, PK00347.1, PK05505.2, PK23116.1,
PK24366.1_2, PK13061.1_2, PK21593.1_2, PK07568.1_3, PK19073.1, PK17958.1, PK05321.3_3, PK21508.1, PK16893.1_2, PK05948.1, PK26374.1, PK17899.1_4, PK22314.1, PK13701.1, PK10023.2, PK02298.1, PK00949.1, PK09485.1_2, PK16970.1, PK12617.1, PK12159.1_2, PK11171.1_2, PK06957.2, PK24050.1_4, PK21011.1_5,
PK21604.2_3, PK15744.1_3, PK28769.1, PK27070.1_148, PK00260.1_82, PK10840.2, PK09905.1, PK05814.2_2, PK11908.8_2, PK00136.1_3, PK23750.1, PK03837.1_2, PK04140.1, PK01602.1_3, PK08934.1, PK27263.1_2, PK01951.1, PK12520.1_2, PK24387.1_2, PK12275.4_2, PK24231.1_2, PK21878.1_2, PK27627.1, PK27007.1, PK12079.2,
PK02127.3, PK01408.2_2, PK09717.1, PK00713.2, PK05366.2_4, PK20183.2_2, PK25037.1, PK08529.2, PK11409.1, PK17036.1, PK16017.1, PK11297.1, PK22346.1_2, PK21516.1, PK28373.1_2, PK07040.1_2, PK25956.1_2, PK05100.1_6, PK25645.1, PK15400.1_4, PK22458.2_5, PK15133.1, PK23061.1, PK07478.2, PK07093.1,
PK14470.2_3, PK23244.1, PK22305.1_4, PK27438.1_2, PK15476.1, PK03790.1, PK13733.1_4, PK22037.1, PK25967.1, PK24513.1, PK13725.1_3, PK21643.1_3, PK14442.2, PK19791.1_2, PK10620.7_2, PK06661.1_2, PK27549.1_2, PK01402.1_2, PK11752.2, PK17707.2_29, PK02293.2, PK11132.1, PK27353.1_2, PK08693.1, PK14490.2,
PK29809.1, PK01684.2, PK15243.2_2, PK10367.1, PK08450.1, PK07638.1_2, PK14748.2_2, PK09506.1_4, PK17848.3, PK28719.1, PK07017.1, PK28905.1, PK28328.1_4, PK28838.1, PK08339.1, PK10438.2, PK19070.1_2, PK16463.1, PK05159.2, PK18504.2, PK13585.1, PK15155.1_3, PK17804.1, PK13535.1, PK21737.1_3,
PK12695.1_2, PK07709.3, PK18265.1_2, PK12935.1, PK04920.1, PK19507.1, PK10964.1, PK13455.1_2, PK28029.1, PK06690.1, PK04499.1_2, PK28902.1, PK15682.1, PK09028.1_2, PK21309.1, PK09457.2_2, PK15172.1, PK20660.1, PK03507.1, PK14567.1, PK28057.1_2, PK10321.1, PK13325.1, PK24944.2, PK00446.1_5,
PK24145.1_3, PK05843.4_3, PK29829.1_3, PK27596.1, PK05436.1_3, PK22670.1, PK16403.1_2, PK16345.1, PK03744.3, PK04748.2_2, PK10073.8, PK23902.1_3, PK11262.1, PK09419.1, PK20880.1_2, PK11930.2_2, PK24210.1_7, PK04296.1, PK15019.1_2, PK00768.1, PK00166.2_2, PK11146.1_2, PK08553.1, PK00139.1_3, PK18851.2_3,
PK11131.1, PK18444.3, PK25118.1, PK23995.2_2, PK14425.2, PK12581.1, PK19779.1, PK09604.1_2, PK19629.1, PK10737.2_2, PK06939.1, PK18370.1, PK26028.1, PK29012.1, PK02850.1_2, PK04541.1, PK00976.1, PK21279.1_2, PK15558.2, PK10135.1_3, PK05630.1_2, PK05917.1, PK09157.2_2, PK29585.1_3, PK11688.1,
PK19588.1, PK06731.2, PK03354.1, PK01146.6_2, PK28089.1_2, PK23317.1, PK23777.2, PK07361.1_3, PK15245.1, PK15758.1, PK08342.1_2, PK28692.1_2, PK29245.1_2, PK10056.2, PK06152.1, PK07440.1_2, PK15851.1_2, PK06779.4, PK14909.1, PK21257.1_3, PK18720.1_2, PK07740.3_3, PK14278.15, PK02981.1, PK23214.1_2,
PK26392.1_4, PK13206.2_2, PK12972.1_3, PK12653.2, PK02140.1_2, PK19687.2, PK10043.3_4, PK01487.1_420, PK03353.1, PK00012.1, PK00849.1, PK27156.1, PK27734.2_3, PK27070.1_60, PK29239.1, PK27450.1, PK16978.1, PK19357.1_3, PK08033.1, PK09942.1_3, PK13159.1_5, PK07696.1, PK15164.1_2, PK07536.2_2, PK05679.1_2,
PK17954.1, PK27943.1_3, PK16299.1_161, PK01487.1_285, PK13125.1, PK19863.1, PK28557.1, PK14916.3, PK07948.1_2, PK08240.1, PK21864.4, PK19195.1, PK11506.1, PK27106.1_12, PK11602.8, PK06359.1_2, PK00312.1_2, PK28805.1_2, PK17582.2_5, PK29794.1_4, PK02671.6, PK02194.2_2, PK24636.1, PK11211.2, PK03237.2,
PK20469.1, PK13115.1_2, PK01615.1_4, PK17369.1_71, PK18616.1, PK06096.1, PK24719.1_2, PK08881.1, PK14435.1, PK04053.1_2, PK00477.1_2, PK14031.1_2, PK00869.2, PK04861.2_4, PK00108.2, PK06402.1, PK29120.1, PK29259.1, PK27905.1_2, PK06270.2, PK19586.1_3, PK22161.1, PK02044.2_2, PK09266.1_4, PK12545.1,
PK10052.1, PK01740.2, PK02157.1_6, PK06667.1, PK06593.2_6, PK11211.1, PK25563.1, PK09234.3, PK06486.1, PK23147.1, PK25942.1_2, PK19321.1_5, PK27498.1_2, PK02278.3, PK25303.1_15, PK21377.1, PK03082.2, PK18205.3, PK20178.1, PK14819.1_2, PK21773.1, PK01726.1_2, PK12071.2_3, PK15388.1, PK08489.1,
PK05072.1_2, PK02838.4, PK12117.1, PK11896.1, PK22249.1, PK17715.1, PK10411.1, PK09892.2, PK02293.2_4, PK20494.1_2, PK23520.1, PK13398.2_2, PK21738.1, PK12651.1_3, PK04492.1_3, PK13692.3_8, PK15104.1, PK14698.2, PK15582.1, PK24345.1, PK22538.1, PK05703.1, PK18645.1, PK19879.1, PK29083.1,
PK06637.1_3, PK09651.1_2, PK07378.1_5, PK14218.1, PK23475.1_2, PK13041.1_8, PK18341.1_3, PK13030.1, PK13861.1_2, PK15342.1_2, PK02052.3_3, PK00122.1, PK03234.1, PK28528.1_5, PK22701.1, PK09534.1_3, PK21274.1_2, PK08925.1, PK22022.1_2, PK20451.1, PK26817.1, PK19439.2, PK17237.1, PK03956.1_2, PK04642.3_5,
PK22073.1, PK18081.1, PK25386.1_2, PK01228.7_2, PK10620.5_2, PK08522.1_2, PK21422.1_2, PK12019.1, PK13329.1, PK06824.1, PK01377.1_6, PK01031.1_2, PK04742.2_3, PK12552.1_2, PK14318.3, PK08957.1_2, PK22837.1, PK07290.3, PK11100.1_2, PK26909.1_2, PK20686.1, PK08819.1, PK10304.1, PK27070.1_226, PK15244.1_2,
PK20365.1_2, PK24986.1, PK20560.1, PK01622.1_2, PK05266.1, PK11414.1_2, PK13924.1, PK13941.1, PK06043.1, PK06169.1, PK11758.2_3, PK00076.1, PK25704.1, PK16115.1_3, PK03422.2, PK13801.1, PK01335.2_2, PK19727.1, PK16299.1_225, PK15370.1_2, PK11172.1, PK24961.1_4, PK10556.6, PK07814.3_2, PK08584.2_4,
PK02250.1, PK09518.2, PK18734.2, PK21737.1_2, PK15100.1_3, PK04876.2_2, PK18910.1, PK19554.1_2, PK27070.1_646, PK02954.1, PK11758.1_2, PK01031.2, PK16250.2_10, PK09532.1, PK11739.1_3, PK05538.2_3, PK01128.3, PK18221.1, PK20511.1, PK01970.2_4, PK02648.5, PK12614.1_2, PK00997.2_2, PK07939.1, PK07437.1_2,
PK15843.1, PK27833.1, PK24784.1, PK12313.1_2, PK05185.1, PK27995.1_3, PK25614.1, PK00453.1, PK07969.1_2, PK14751.2, PK24215.1, PK28546.1, PK07304.1, PK13833.1, PK08110.1_3, PK16367.2, PK03859.1_3, PK26398.1_2, PK00673.1, PK04568.1_5, PK13716.1, PK22109.1_2, PK27501.1_3, PK06694.2_2, PK01993.1,
PK27043.1, PK13840.1, PK28887.1_3, PK17484.1_2, PK13540.1, PK02686.2, PK07066.2_5, PK15811.1, PK00159.1_3, PK08076.1_3, PK15766.1, PK02242.1_2, PK06054.1_5, PK03653.1_2, PK07263.1_4, PK09855.2, PK16714.1, PK00539.1, PK13646.2, PK13612.1_2, PK03383.1, PK11801.6_2, PK07934.1_2, PK18631.1, PK28373.1,
PK27538.1_2, PK10152.1_2, PK09728.1, PK23169.1_3, PK04660.2, PK02826.2, PK14823.1_4, PK02979.1_3, PK06538.1, PK19477.1_2, PK03330.1, PK09326.1_6, PK15723.1, PK19070.1, PK26337.1_2, PK27487.1, PK18403.2_2, PK25803.2, PK11431.1_2, PK03263.1, PK16205.2, PK03370.1, PK17624.1_3, PK21531.2_2, PK22399.1,
PK03886.1_2, PK10642.1, PK18632.1, PK11466.1, PK18515.2, PK13802.1, PK05094.5_2, PK29772.1, PK06426.1, PK09178.2, PK06386.1_4, PK02788.1_2, PK14181.1_6, PK13251.1_2, PK10418.1_2, PK27462.1, PK11682.1_2, PK24861.1_2, PK02148.1_2, PK01713.3_2, PK23141.1, PK20473.1, PK25981.1_2, PK24397.1, PK11169.1_2,
PK12383.1_2, PK24982.1, PK21791.2_2, PK04236.1_2, PK22297.1, PK12653.1, PK26141.1, PK16956.1_4, PK03600.1, PK22855.1_2, PK02104.1_4, PK13070.2_2, PK26320.1, PK15714.2_3, PK21455.1_2, PK25703.1, PK23396.1, PK27076.1, PK01091.1, PK12571.1_3, PK07523.1, PK17077.2_3, PK14002.1, PK07542.2, PK10458.1,
PK09177.1_2, PK19065.2, PK01388.10, PK00256.5, PK14702.1, PK08559.2, PK27010.1_2, PK01570.1, PK10595.1_2, PK11524.1_2, PK25980.1_3, PK15410.1, PK11030.1_4, PK17240.1_2, PK25579.1, PK03887.1_2, PK08387.3, PK16832.1_2, PK23522.2, PK13017.1, PK08457.1, PK02096.1, PK16478.1, PK06533.1_2, PK14572.1,
PK28731.1_4, PK10862.3, PK22716.1, PK27353.2, PK03041.2_2, PK04158.1_4, PK25567.1_2, PK20880.2, PK02671.4_2, PK05679.2_2, PK06709.2_2, PK19927.1_4, PK15996.10, PK09845.2_3, PK02083.3_2, PK21251.1, PK29728.1, PK27028.1, PK02557.1_2, PK09326.1_2, PK08646.1_2, PK10799.1, PK25549.1_2, PK10193.1, PK17016.1_2,
PK07006.1, PK15587.1_2, PK02823.1_3, PK13820.3_2, PK26416.1, PK08246.1, PK10320.1_2, PK23299.1_44, PK04667.3, PK26982.1_2, PK21609.1_4, PK14872.1_3, PK23608.1_4, PK11074.1, PK20954.1, PK23015.1, PK05109.1_4, PK02677.5, PK05785.1, PK01938.1_2, PK24792.1, PK18919.1, PK05268.1_5, PK22762.1_2, PK04193.2,
PK26155.1_4, PK15651.1, PK13548.1_4, PK23985.1_2, PK13762.1, PK15869.1, PK17558.1, PK21328.2, PK25490.1, PK11240.2, PK00878.1, PK16299.1_374, PK18878.1, PK07106.1_2, PK22665.1, PK07775.1_4, PK04769.1, PK23780.1_3, PK08769.1_2, PK15334.2_2, PK28748.1, PK19013.1, PK08699.2, PK06153.1_4, PK26559.1,
PK24456.1, PK25152.1, PK12471.1, PK29237.1_2, PK22573.1_3, PK00079.1, PK01668.1_4, PK20382.1, PK07314.1_3, PK11691.1_4, PK24356.1, PK08926.1_2, PK16299.1_255, PK09355.1_4, PK10102.1_3, PK26523.1_2, PK21320.1_2, PK10022.1, PK15355.1, PK25367.1, PK02680.1, PK10843.2, PK08180.1, PK01132.1_4, PK09778.1_4,
PK18881.1_2, PK07279.2_2, PK18583.1, PK19072.2, PK01377.2_8, PK03921.1_2, PK06695.1, PK04442.1, PK19114.1_6, PK00804.2, PK29776.1, PK04463.1, PK15133.2_2, PK04035.1, PK05171.1_2, PK21461.1, PK03558.1, PK27504.1_2, PK02146.1_2, PK15865.1_2, PK06342.3_3, PK25485.1, PK13062.1_2, PK19022.1, PK14599.1,
PK15658.2, PK18655.1, PK25785.2, PK04362.1, PK29439.1, PK07684.1, PK06849.1, PK08069.1, PK14887.1, PK01854.1, PK29009.1_2, PK12435.1_2, PK11500.1_3, PK16844.1_2, PK24925.1, PK29551.1_2, PK01123.2, PK09058.1_2, PK10983.32_2, PK08842.2, PK23267.1, PK23299.1_16, PK29679.1, PK15487.1_2, PK27299.1,
PK25133.1, PK03082.1, PK14791.2, PK04480.1, PK23428.1, PK02987.4_64, PK10327.1, PK27727.1, PK02751.1_2, PK22933.1_2, PK17623.1_2, PK16855.1, PK13953.3, PK11682.1, PK00356.1, PK27438.1, PK10112.1, PK24107.1, PK02262.1_3, PK03492.2_5, PK14502.1_3, PK21911.1_2, PK15486.1, PK10457.1, PK09938.1,
PK26834.1_4, PK14724.1, PK29158.1_2, PK06269.3_3, PK24356.1_3, PK07198.5_4, PK01500.1_2, PK19673.2, PK19022.1_2, PK02373.3, PK22784.1_2, PK26469.1, PK18999.2, PK16932.2, PK18339.1, PK05577.2_2, PK05342.1_2, PK23016.1_2, PK07283.1, PK00755.1_2, PK27527.1, PK04419.2_2, PK14373.1, PK24520.1, PK20006.1_2,
PK02034.1_2, PK24284.1, PK21870.1, PK05784.5, PK22547.1_2, PK10906.1, PK01507.1, PK06796.1_2, PK03494.3_3, PK13020.1_2, PK11618.1_2, PK21308.1_2, PK17708.1, PK00565.1_5, PK02083.2, PK27408.1, PK11202.1, PK12694.1_2, PK14442.1, PK02033.2_2, PK20666.1_2, PK18033.1, PK11448.1, PK17678.1, PK06908.1_2,
PK06131.1_4, PK12372.1_2, PK28022.1, PK01379.1, PK18536.1_2, PK29427.1_2, PK06013.2, PK20359.1, PK02640.2, PK12541.1_2, PK11480.3_2, PK25065.2_2, PK07060.1, PK07672.1, PK24134.3_2, PK14503.2, PK06739.2, PK13444.1_2, PK10819.1_2, PK15074.1_2, PK17682.1_3, PK29204.1_3, PK16446.2_2, PK06239.1, PK16380.1_4,
PK00185.2_2, PK02246.1, PK00552.1_2, PK29448.1_2, PK16424.1_3, PK22195.1_3, PK16859.1, PK00587.1_2, PK22391.1_2, PK12405.1_2, PK29168.1_3, PK03336.2, PK16897.13, PK06610.1_3, PK01733.2_3, PK18996.2, PK29353.1, PK16704.1_2, PK24791.1, PK11414.2, PK02774.1_2, PK02780.2, PK18066.1_2, PK14656.3, PK08581.1,
PK14590.1, PK02703.1_3, PK07688.3, PK08193.1, PK07960.1_2, PK17903.1_2, PK23824.1, PK00472.2_2, PK09107.1, PK03687.1, PK06614.4_49, PK25584.1_3, PK22729.2, PK11530.1_2, PK22228.1_3, PK06515.1, PK10608.2_2, PK00969.1, PK08179.1, PK19500.1, PK24924.1_2, PK23200.1_3, PK01653.1, PK11889.1_2, PK15539.1,
PK02987.3_2, PK04353.2, PK08250.2, PK15181.1_2, PK18942.1, PK08908.1, PK09712.1, PK27583.1_3, PK01089.2_2, PK13040.1_2, PK15582.2_3, PK11227.1, PK02648.1, PK18520.1, PK03167.2, PK27872.2_2, PK00655.1_3, PK13205.1_3, PK04026.1_2, PK22219.1, PK11420.1, PK28150.1, PK18682.1, PK01284.1_2, PK00800.2,
PK04933.1, PK10018.2, PK11524.1_4, PK28829.1, PK09319.1_4, PK16405.1, PK26761.1, PK25367.1_2, PK15150.2_2, PK25358.1_2, PK23457.1, PK09695.1_2, PK16315.1_2, PK27382.1_4, PK27456.1_2, PK00332.1_3, PK26279.1, PK20704.1, PK16832.1_3, PK15191.1, PK09393.1, PK20025.1, PK19993.1, PK14599.1_2, PK05249.2,
PK17337.1_2, PK18073.2_3, PK26885.1_3, PK16943.2_2, PK05750.1_2, PK27443.1_2, PK16299.1_47, PK28930.1, PK13768.1_2, PK21237.1_2, PK20517.1_3, PK18429.1_2, PK01295.2, PK06129.1_2, PK09708.1, PK25981.1, PK05596.1_4, PK19441.1_3, PK23068.1, PK13874.1, PK25855.1_3, PK03325.1_3, PK20489.1, PK01132.2_3, PK20412.1,
PK16984.1, PK23350.1, PK08314.1, PK11280.1, PK18275.1, PK00862.1_3, PK05131.3_2, PK29130.1, PK20139.1_2, PK15810.1_5, PK11066.7, PK03905.1_2, PK20163.1_2, PK21748.1_3, PK14297.3_3, PK01152.1_5, PK01358.1_2, PK17473.1, PK15088.1, PK13215.1, PK09491.1_2, PK04531.1_3, PK01734.2_2, PK07045.1, PK12566.1,
PK06334.1, PK10187.2, PK20089.1_2, PK06532.1_3, PK02603.1_2, PK23823.1, PK25708.2, PK21630.1_2, PK17853.2, PK19427.1_4, PK02235.1_2, PK14735.1_4, PK14312.1, PK05166.3, PK21668.1_2, PK10357.2, PK12653.1_2, PK09326.1_5, PK24605.1, PK22088.2_17, PK00633.5_3, PK11190.1, PK13965.1, PK01692.9, PK13820.4_2,
PK12818.26_4, PK24286.1_4, PK18246.1, PK03596.4, PK27227.1, PK19368.1, PK04847.1_3, PK18402.1_3, PK02691.4, PK24439.1_2, PK16897.4, PK01229.1, PK17602.2_2, PK03754.1_2, PK10073.5_3, PK00136.7, PK19026.1_2, PK10745.1, PK18054.1, PK03436.1_2, PK06264.1, PK16644.1, PK19305.1, PK01886.4, PK03235.1_3,
PK22146.1_2, PK08831.1_2, PK10854.1, PK21135.1, PK21151.1_3, PK21088.1_2, PK21270.1, PK23554.1_2, PK01899.1_2, PK09870.1, PK14872.1_2, PK24726.2, PK15016.1, PK03808.1_3, PK00471.1, PK27264.1, PK21636.1_3, PK12875.1_2, PK00370.2, PK25767.1_12, PK02987.4_53, PK04753.1, PK20613.1_2, PK09816.1, PK21034.1,
PK07670.1, PK04027.1, PK27070.1_486, PK09338.1, PK24362.1_2, PK15155.1_2, PK01828.2, PK00361.1, PK04642.1_5, PK28557.1_3, PK24347.2_2, PK11631.1, PK29380.1, PK05013.2_2, PK09804.1, PK06522.1_4, PK00735.3_2, PK05026.1, PK11213.2, PK00336.1_2, PK11158.6, PK29377.1_3, PK21510.1_3, PK29011.1, PK09289.1,
PK05995.1, PK16130.1_2, PK07077.1, PK23863.1, PK13834.1_2, PK20655.1_2, PK21640.1, PK08791.1_2, PK26398.1, PK08549.1_5, PK06473.2, PK12889.1, PK08576.2, PK27263.1_3, PK26214.1_2, PK02161.1, PK20019.1, PK08448.2_3, PK14807.1_2, PK10435.1_3, PK18903.1_7, PK18979.1, PK26812.1_2, PK24073.3_3, PK16054.1,
PK10620.2_3, PK28921.1, PK02761.1, PK23871.1, PK19887.1_3, PK23565.2_2, PK06923.1_5, PK11446.1_6, PK05388.1_2, PK14752.1, PK18943.1_4, PK09002.1, PK01891.1_2, PK08241.1, PK09153.1_3, PK04625.1, PK18302.1, PK01089.1_2, PK02929.1_2, PK28546.1_2, PK21280.1_2, PK01413.2_2, PK06515.5, PK26374.1_2, PK14319.2,
PK05714.2_2, PK04790.1, PK12234.1, PK26343.1_2, PK01837.1, PK04696.3, PK16213.2, PK18307.1, PK03897.1_2, PK17418.1_5, PK17116.1_3, PK16181.1, PK07301.3, PK00655.1, PK20305.1, PK16590.1_2, PK00251.1, PK09377.1, PK26142.1_2, PK22030.1_7, PK01733.3, PK14470.5, PK02979.1, PK26157.1_2, PK29878.1,
PK10186.4, PK13585.1_3, PK12113.2_2, PK28326.1_2, PK25180.1_4, PK07157.1, PK27895.1, PK25512.1, PK26217.1, PK16250.1, PK04280.1_2, PK16586.1, PK09298.1_3, PK20345.1, PK26114.1_2, PK05596.1_3, PK10827.1_2, PK21177.2, PK11825.1, PK15977.1_2, PK06863.1_2, PK25455.1_3, PK22180.1, PK19544.1_4, PK03494.1_2,
PK06492.1, PK29858.1, PK18200.3, PK21594.1, PK24834.1_2, PK21001.1_2, PK22368.1_2, PK21570.1_2, PK23902.1_2, PK17575.1, PK10660.1, PK23617.1, PK25853.1_3, PK04111.2_3, PK15400.2_4, PK15334.1_2, PK00116.2_2, PK18198.3, PK09204.1, PK13398.1, PK02987.4_107, PK05431.1, PK24576.1_2, PK03026.1, PK03796.2,
PK16421.6_2, PK17341.1, PK12722.1, PK27033.1, PK20256.1, PK07921.1, PK21866.1_2, PK12572.1, PK07182.1, PK00215.1, PK21085.1, PK16720.1, PK14283.1_5, PK05845.1, PK21518.1_4, PK15434.3_2, PK21733.1, PK12741.1, PK24240.1_2, PK20841.2_3, PK24359.1, PK24968.1_4, PK10080.2_3, PK28011.1, PK17476.1_2,
PK27567.1_3, PK02155.2, PK00388.1_2, PK05974.1_3, PK13035.3_4, PK27070.1_540, PK21570.2, PK01211.1_3, PK21657.2_3, PK05750.1, PK26068.1_2, PK05410.1, PK05808.1_4, PK25953.1_3, PK10986.1_2, PK11574.2_2, PK21251.1_3, PK00175.2, PK09909.1, PK26639.1_2, PK00477.1, PK17538.1, PK04025.1_3, PK01962.3_2, PK16862.1,
PK23389.1_2, PK02838.10, PK22322.1, PK07682.1_2, PK03182.1, PK01682.1_2, PK23454.1, PK26120.1_2, PK16242.1_2, PK00976.2, PK17609.1_3, PK22305.1_3, PK02898.1, PK29651.1_2, PK13020.2_2, PK29735.1, PK27070.1_134, PK08604.1, PK08842.4, PK15677.1_2, PK24526.1, PK10932.1, PK02898.8_2, PK08084.2, PK20903.1,
PK10574.1_2, PK10334.1_2, PK21698.1_6, PK12954.1_2, PK02052.1_2, PK00632.1_2, PK09178.1_4, PK27665.1, PK10475.1, PK20100.1_3, PK26362.1_2, PK01220.1_3, PK16927.1, PK21255.1, PK14283.1_4, PK02291.1_4, PK25499.1, PK18890.1, PK08524.2, PK09342.1, PK07515.1, PK13800.1_2, PK24401.1_2, PK06273.2_3, PK14256.1,
PK29184.1, PK00069.4_3, PK24630.1_3, PK00441.1_3, PK09119.1_2, PK17624.1, PK28658.1_4, PK18614.1, PK24332.1_4, PK07705.1, PK12180.1, PK03336.1_3, PK04432.3, PK09918.1, PK02334.1_2, PK17539.1_2, PK25195.1, PK14820.1, PK10871.1_2, PK11013.2_10, PK04478.2, PK11965.4, PK22969.1, PK25980.1_2, PK09589.1,
PK28625.1_2, PK11735.1_3, PK04875.2_4, PK05784.6, PK08742.1, PK14326.1_4, PK11737.1, PK11051.1_2, PK05840.1, PK07362.1_3, PK09764.1_3, PK29214.1_3, PK17240.1, PK08691.1_12, PK01640.1_2, PK17074.2_2, PK05414.1, PK13850.2_4, PK02364.2, PK01023.14_152, PK05278.4, PK27768.1_2, PK22850.1_2, PK18844.1, PK29798.1_3,
PK01804.1_2, PK25296.2_2, PK18287.1, PK29517.1, PK26502.1_2, PK24519.1_4, PK29109.1, PK22171.2, PK00833.1_2, PK01109.1, PK24688.1, PK12289.1_3, PK23340.1, PK22984.1, PK11945.3, PK24542.1, PK15812.1_2, PK15400.1_2, PK17056.1, PK20100.1, PK09740.1_3, PK18474.1, PK25246.1_2, PK21319.1, PK25209.1,
PK07415.1, PK21060.1, PK10473.2, PK16713.2_2, PK18507.1, PK05672.2, PK19226.1_2, PK05171.1_3, PK24506.1, PK06548.1_4, PK29250.1_2, PK07931.1, PK01657.6, PK17210.2_2, PK26543.1, PK26497.1_2, PK20706.1, PK18064.1_2, PK19662.2, PK23595.1_4, PK00947.1, PK01057.1, PK22782.1_2, PK20103.1, PK16772.12,
PK12677.1_2, PK26812.1, PK18706.1_2, PK22942.1_3, PK13522.2, PK02872.2, PK24327.1, PK17661.1_4, PK17840.1, PK16299.1_373, PK18820.1, PK09898.1, PK02519.1, PK00128.1, PK01439.2, PK08778.1, PK04432.6, PK12710.1, PK21382.1_2, PK24675.1, PK19729.1, PK06618.1_3, PK18501.1_3, PK24492.1_2, PK21873.1_2,
PK28226.1, PK26072.1_2, PK26902.1, PK23190.1_2, PK03968.2, PK11095.1_3, PK20020.1_4, PK27440.1, PK08897.1, PK01265.1_2, PK12981.1, PK17943.1_2, PK05230.1_2, PK23520.1_2, PK12638.1, PK21563.1_2, PK14011.3, PK27070.1_264, PK22399.1_2, PK24184.1, PK09109.1_2, PK03173.1_2, PK27324.1_2, PK12232.1_2, PK14841.1,
PK28593.1_2, PK20871.1, PK12002.1, PK07172.1, PK04437.1_5, PK26103.1, PK23963.7, PK11704.1_3, PK02116.2, PK04167.2, PK07072.1, PK17938.1, PK29045.1, PK18343.1, PK01100.4_3, PK08793.2_2, PK13484.1_4, PK26563.1_2, PK27306.1, PK12132.10_2, PK05980.1, PK00627.1, PK10912.1_2, PK15498.1_4, PK23962.1_2,
PK28955.1, PK27151.1_2, PK01574.1_3, PK12131.4, PK22994.1, PK11610.1_4, PK10058.2, PK26701.1, PK05963.3, PK28158.1_2, PK18632.1_2, PK05421.1, PK06179.1, PK13237.1, PK14251.1, PK00960.1, PK10591.3, PK23902.2_5, PK20755.1, PK01922.1_2, PK29470.1, PK23157.1_3, PK06515.7, PK07959.1, PK20710.1,
PK04738.1, PK12389.2_4, PK17256.1, PK09276.1_2, PK06077.1_3, PK18183.2_3, PK06940.1_3, PK07198.3, PK03207.3, PK28681.1_2, PK27696.1, PK21162.1, PK24746.1_2, PK00301.1, PK17561.1, PK25800.1_2, PK10746.2, PK07738.1, PK13802.2, PK12027.2, PK01123.1_2, PK03806.1_4, PK02145.1, PK10357.2_2, PK27888.1_3,
PK11038.1_2, PK02497.2_2, PK12369.1, PK04029.2_6, PK20971.1_2, PK26543.1_3, PK17635.1, PK14700.1, PK03328.2, PK14756.2_5, PK11595.1_2, PK00016.1, PK02497.2, PK10075.1_2, PK03779.1, PK25834.1_49, PK26811.1_2, PK25709.1, PK08517.1_2, PK10043.6_2, PK05278.1_2, PK27295.1_3, PK11374.1_2, PK18107.1, PK16932.1_2,
PK17278.1_2, PK16832.1, PK19982.1_3, PK12456.2, PK08599.3, PK23143.1, PK11908.2, PK01023.7_4, PK01621.1, PK26200.1_2, PK00181.1, PK16191.1_4, PK25366.1, PK22850.1, PK11309.1_2, PK26794.1, PK16512.2_2, PK27260.1, PK18318.1_4, PK06129.5, PK23384.2, PK15393.2, PK09452.1, PK22628.1, PK22088.2_11,
PK27070.1_599, PK11169.1, PK05853.1_2, PK24564.1, PK11259.2, PK08381.3, PK24082.1, PK01491.1_3, PK04117.1_2, PK11733.2, PK10029.1, PK26940.1_2, PK11502.3_2, PK12127.1, PK21520.1_2, PK11002.1_2, PK12237.1, PK00185.1_2, PK28418.1_29, PK01439.2_2, PK04910.1_5, PK21750.1_2, PK12275.4_6, PK25795.1, PK20388.1,
PK10086.1_3, PK25394.1_2, PK16299.1_294, PK25406.1_2, PK11090.1_2, PK21170.2_2, PK20841.1_3, PK24707.1, PK08982.1_2, PK16003.1, PK29688.1_2, PK08522.1_3, PK01487.1_328, PK24240.1_3, PK19703.1_4, PK02293.1, PK10620.9_2, PK03929.1, PK05014.1_4, PK11014.1_7, PK17114.1_6, PK28773.1, PK03033.1, PK21570.3, PK13818.2,
PK25494.1_3, PK24855.1, PK04405.1, PK06057.1_2, PK23013.1, PK07316.1, PK12304.1_3, PK08413.5, PK10710.1_2, PK06027.1, PK23763.1_2, PK26334.1_4, PK02952.1, PK02913.2_2, PK00081.1, PK16700.1_2, PK26109.1_7, PK11855.1, PK00172.1_2, PK16772.4, PK20891.1, PK27394.1, PK13238.1_4, PK02985.1_7, PK21737.2,
PK15411.1, PK02730.1, PK12100.2, PK22171.3, PK05561.1, PK15991.1, PK11945.1_2, PK26460.1, PK17541.1, PK02186.1, PK24977.1_4, PK16306.1_4, PK26461.1, PK29286.1, PK10075.2, PK03305.1_4, PK28554.1_2, PK01647.2, PK26298.1_3, PK05476.3_2, PK01290.1, PK03336.3_2, PK00220.1, PK12616.1_2, PK08980.2_2
